L-arginine biosynthesis in Nitrosopumilus piranensis

Class: Amino-acid biosynthesis. Proteins placed by automatic annotation (unreviewed entries).

Sub-pathway: carbamoyl phosphate from bicarbonate
Step 1 of 1: carbamoyl-phosphate synthase (glutamine-hydrolyzing) (EC 6.3.5.5); carbamoyl-phosphate synthase (ammonia) (EC 6.3.4.16). Genes: carB (NPIRD3C_1034, A0A0C5BVG3)
  hydrogencarbonate + L-glutamine + 2 ATP + H2O = carbamoyl phosphate + L-glutamate + 2 ADP + phosphate + 2 H(+) [RHEA:18633]
  hydrogencarbonate + NH4(+) + 2 ATP = carbamoyl phosphate + 2 ADP + phosphate + 2 H(+) [RHEA:18029]

Sub-pathway: L-arginine from L-ornithine and carbamoyl phosphate
Step 2 of 3: argininosuccinate synthase (EC 6.3.4.5). Genes: argG (NPIRD3C_0838, A0A0C5BYM2)
  L-citrulline + L-aspartate + ATP = 2-(N(omega)-L-arginino)succinate + AMP + diphosphate + H(+) [RHEA:10932]
Step 3 of 3: argininosuccinate lyase (EC 4.3.2.1). Genes: argH (NPIRD3C_0653, A0A0C5C9I9)
  2-(N(omega)-L-arginino)succinate = fumarate + L-arginine [RHEA:24020]

Not placed at a step:
Member: [amino-group carrier protein]-L-2-aminoadipate 6-kinase (EC 2.7.2.17); [amino-group carrier protein]-L-glutamate 6-kinase (EC 2.7.2.19). Genes: argB (NPIRD3C_0834, A0A0C5BUY9)
  [amino-group carrier protein]-C-terminal-N-(1,4-dicarboxybutan-1-yl)-L-glutamine + ATP = [amino-group carrier protein]-C-terminal-N-(1-carboxy-5-phosphooxy-5-oxopentan-1-yl)-L-glutamine + ADP [RHEA:41944]
  [amino-group carrier protein]-C-terminal-gamma-(L-glutamyl)-L-glutamate + ATP = [amino-group carrier protein]-C-terminal-gamma-(5-phospho-L-glutamyl)-L-glutamate + ADP [RHEA:52632]
Member: [amino-group carrier protein]-5-phospho-L-glutamate reductase (EC 1.2.1.106); [amino-group carrier protein]-6-phospho-L-2-aminoadipate reductase (EC 1.2.1.103). Genes: argC (NPIRD3C_0835, A0A0C5CA87)
  [amino-group carrier protein]-C-terminal-gamma-(L-glutamyl-5-semialdehyde)-L-glutamate + phosphate + NADP(+) = [amino-group carrier protein]-C-terminal-gamma-(5-phospho-L-glutamyl)-L-glutamate + NADPH + H(+) [RHEA:52668]
  [amino-group carrier protein]-C-terminal-N-(1-carboxy-5-oxopentan-1-yl)-L-glutamine + phosphate + NADP(+) = [amino-group carrier protein]-C-terminal-N-(1-carboxy-5-phosphooxy-5-oxopentan-1-yl)-L-glutamine + NADPH + H(+) [RHEA:41948]
Member: [amino-group carrier protein]-gamma-(L-ornithyl)-L-glutamate aminotransferase (EC 2.6.1.124); [amino group carrier protein]-gamma-(L-lysyl)-L-glutamate aminotransferase (EC 2.6.1.118). Genes: argD (NPIRD3C_0833, A0A0C5BYL7)
  [amino-group carrier protein]-C-terminal-gamma-(L-ornithyl)-L-glutamate + 2-oxoglutarate = [amino-group carrier protein]-C-terminal-gamma-(L-glutamyl-5-semialdehyde)-L-glutamate + L-glutamate [RHEA:52672]
  [amino-group carrier protein]-C-terminal-gamma-(L-lysyl)-L-glutamate + 2-oxoglutarate = [amino-group carrier protein]-C-terminal-N-(1-carboxy-5-oxopentan-1-yl)-L-glutamine + L-glutamate [RHEA:41952]
Member: [amino group carrier protein]-ornithine hydrolase (EC 3.5.1.132); [amino group carrier protein]-lysine hydrolase (EC 3.5.1.130). Genes: lysK (NPIRD3C_0828, A0A0C5BYL4)
  [amino-group carrier protein]-C-terminal-gamma-(L-ornithyl)-L-glutamate + H2O = [amino-group carrier protein]-C-terminal-L-glutamate + L-ornithine [RHEA:52676]
  [amino-group carrier protein]-C-terminal-gamma-(L-lysyl)-L-glutamate + H2O = [amino-group carrier protein]-C-terminal-L-glutamate + L-lysine [RHEA:48684]
